One subsystem of AGORA2 Streptococcus sobrinus TCI 50, a genome-scale metabolic model of Streptococcus sobrinus TCI 50, version 2.01: 3 reactions and 2 genes.

1. 6, 7-Dihydropteridine Reductase, EC 1.5.1.34
   6,7-dihydrobiopterin + proton + Nicotinamide adenine dinucleotide - reduced → Nicotinamide adenine dinucleotide + 5,6,7,8-tetrahydrobiopterin  (cytosol)
   Genes: K13_RS0106715
   MetaNetX MNXR97436

2. GTP Cyclohydrolase I, EC 3.5.4.16
   GTP + Water → 7,8-dihydroneopterin 3-triphosphate(4-) + Formate + proton  (cytosol)
   Genes: K13_RS0101435
   Rhea 17476; KEGG R00424; MetaNetX MNXR100453

3. NADPH:6, 7-Dihydropteridine Oxidoreductase Ec:1.5.1.34
   6,7-dihydrobiopterin + proton + Nicotinamide adenine dinucleotide phosphate - reduced → Nicotinamide adenine dinucleotide phosphate + 5,6,7,8-tetrahydrobiopterin  (cytosol)
   Genes: K13_RS0106715
   MetaNetX MNXR105334

Genes: K13_RS0106715, K13_RS0101435

Subsystem: Tetrahydrobiopterin metabolism